A KEGG organism pathway
Organism: Rhinopithecus roxellana (golden snub-nosed monkey) (Eukaryotes > Animals > Mammals > Primates)
The steps and any description are KEGG's general ones. This genome's genes are matched to them by orthology.

## Interactions and regulation (reference wiring, genes placed by orthology)
  Key: -> activation, -| inhibition, => induced expression, =| repressed expression, --- binding, -+- dissociation, ..> indirect effect, -/- lost interaction, ... state change.
  HRAS -> BRAF/RAF1/ARAF
  BRAF/RAF1/ARAF -> MAP2K1/MAP2K2 (phosphorylation)
  MAP2K1/MAP2K2 -> MAPK1/MAPK3 (phosphorylation)
  MAPK1/MAPK3 -> RPS6KA5 (phosphorylation)
  FGFR3 ..> HRAS/KRAS/NRAS
  HRAS/KRAS/NRAS -> BRAF/RAF1/ARAF
  RASSF1 -/- HRAS/KRAS/NRAS
  DAPK2/DAPK3/DAPK1 -/- MAPK1/MAPK3
  CDKN2A -/- MDM2
  MDM2 -| TP53
  CDKN1A -/- the complex of CDK4 + CCND1
  the complex of CDK4 + CCND1 phosphorylates RB1
  CDKN2A -/- the complex of CDK4 + CCND1
  E2F1/E2F2/E2F3 -+- RB1
  EGF -> ERBB2; EGFR

## Genes
  TYMP (104655493): thymidine phosphorylase [K00758; EC 2.4.2.4]
  MMP1 (104674665): interstitial collagenase [K01388; EC 3.4.24.7]
  MMP2 (104671481): 72 kDa type IV collagenase [K01398; EC 3.4.24.24]
  CDK4 (104682344): cyclin-dependent kinase 4 [K02089; EC 2.7.11.22]
  HRAS (104654600): GTPase HRas isoform X1 [K02833]
  EGF (104682421): pro-epidermal growth factor isoform X1 [K04357]
  EGFR (104675886): LOW QUALITY PROTEIN: epidermal growth factor receptor [K04361; EC 2.7.10.1]
  BRAF (104659700): serine/threonine-protein kinase B-raf isoform X2 [K04365; EC 2.7.11.1]
  RAF1 (104673299): RAF proto-oncogene serine/threonine-protein kinase isoform X2 [K04366; EC 2.7.11.1]
  MAP2K1 (104662575): dual specificity mitogen-activated protein kinase kinase 1 [K04368; EC 2.7.12.2]
  MAP2K2 (104665487): dual specificity mitogen-activated protein kinase kinase 2 [K04369; EC 2.7.12.2]
  MAPK1 (104676897): mitogen-activated protein kinase 1 [K04371; EC 2.7.11.24]
  MAPK3 (104681150): LOW QUALITY PROTEIN: mitogen-activated protein kinase 3 [K04371; EC 2.7.11.24]
  MYC (104674798): myc proto-oncogene protein [K04377]
  RPS6KA5 (104670551): ribosomal protein S6 kinase alpha-5 isoform X1 [K04445; EC 2.7.11.1]
  TP53 (104661662): cellular tumor antigen p53 [K04451]
  CCND1 (104677168): G1/S-specific cyclin-D1 [K04503]
  ERBB2 (104674848): receptor tyrosine-protein kinase erbB-2 [K05083; EC 2.7.10.1]
  FGFR3 (104678934): fibroblast growth factor receptor 3 isoform X1 [K05094; EC 2.7.10.1]
  VEGFA (104667362): vascular endothelial growth factor A isoform X1 [K05448]
  CDH1 (104655589): LOW QUALITY PROTEIN: cadherin-1 [K05689]
  SRC (104655840): proto-oncogene tyrosine-protein kinase Src [K05704; EC 2.7.10.2]
  115895854: proto-oncogene tyrosine-protein kinase Src-like [K05704; EC 2.7.10.2]
  RB1 (104662760): retinoblastoma-associated protein [K06618]
  E2F3 (104654803): transcription factor E2F3 isoform X1 [K06620]
  CDKN2A (104654275): cyclin-dependent kinase inhibitor 2A isoform X1 [K06621]
  CDKN1A (104682880): cyclin-dependent kinase inhibitor 1 [K06625]
  MDM2 (104658667): E3 ubiquitin-protein ligase Mdm2 isoform X1 [K06643; EC 2.3.2.27]
  KRAS (104670041): GTPase KRas isoform X1 [K07827]
  NRAS (104669078): GTPase NRas [K07828]
  HBEGF (104681756): proheparin-binding EGF-like growth factor [K08523]
  DAPK2 (104655916): death-associated protein kinase 2 isoform X1 [K08803; EC 2.7.11.1]
  DAPK3 (104665431): death-associated protein kinase 3 [K08803; EC 2.7.11.1]
  DAPK1 (104673712): death-associated protein kinase 1 [K08803; EC 2.7.11.1]
  ARAF (104664593): serine/threonine-protein kinase A-Raf [K08845; EC 2.7.11.1]
  E2F2 (104656129): LOW QUALITY PROTEIN: transcription factor E2F2 [K09389]
  RASSF1 (104666954): ras association domain-containing protein 1 isoform X1 [K09850]
  CXCL8 (104658873): LOW QUALITY PROTEIN: interleukin-8 [K10030]
  THBS1 (104659681): thrombospondin-1 [K16857]
  E2F1 (104660298): transcription factor E2F1 [K17454]
  UPK3A (104665946): uroplakin-3a [K19520]

Name of this pathway: Bladder cancer - Rhinopithecus roxellana (golden snub-nosed monkey)
KEGG pathway rro05219
Class: Human Diseases > Cancer: specific types
